Organism: Peptoniphilus faecalis. Proteins placed by automatic annotation (unreviewed entries).

Sub-pathway: biotin from 7,8-diaminononanoate
Step 2 of 2: biotin synthase (EC 2.8.1.6). Genes: bioB (BIV18_03905, A0A1U7LZ82)
  (4R,5S)-dethiobiotin + (sulfur carrier)-SH + 2 reduced [2Fe-2S]-[ferredoxin] + 2 S-adenosyl-L-methionine = (sulfur carrier)-H + biotin + 2 5'-deoxyadenosine + 2 L-methionine + 2 oxidized [2Fe-2S]-[ferredoxin] [RHEA:22060]

Pathway: biotin biosynthesis (cofactor biosynthesis) in Peptoniphilus faecalis.
